9627 (GEMsforTrophicLevels): Transport reactions (part 10 of 20)
Organism: Vulpes vulpes
4157 reactions and 602 genes.

reaction | equation | compartment | EC | gene rule | PMID
r1318: Transport Reaction | linoleoyl-CoA [cytosol] ⇌ linoleoyl-CoA [endoplasmic reticulum] | several | 2.3.1.15 | - | 17466261
HMR_0236 | margaric acid [extracellular] → margaric acid [cytosol] | several | - | FABP7 or LOC112931950 or FABP4 or FABP12 or FABP6 or ENSVVUG00000006261 or LOC112908943 or FABP2 or ENSVVUG00000008736 or SLC27A4 or FABP3 or SLC27A1 or CD36 or ENSVVUG00000026746 or ENSVVUG00000028270 or FABP1 or SLC27A6 or LOC112917532 | -
HMR_0239: HMR 0239 | ATP [cytosol] + H2O [cytosol] + margaric acid [cytosol] → ADP [cytosol] + H+ [cytosol] + margaric acid [extracellular] + Pi [cytosol] | several | - | ABCA1 | -
HMR_0304: HMR 0304 | mead acid [extracellular] → mead acid [cytosol] | several | - | FABP7 or LOC112931950 or FABP4 or FABP12 or FABP6 or ENSVVUG00000006261 or LOC112908943 or FABP2 or ENSVVUG00000008736 or SLC27A4 or FABP3 or SLC27A1 or CD36 or ENSVVUG00000026746 or ENSVVUG00000028270 or FABP1 or SLC27A6 or LOC112917532 | -
HMR_0307: HMR 0307 | ATP [cytosol] + H2O [cytosol] + mead acid [cytosol] → ADP [cytosol] + H+ [cytosol] + mead acid [extracellular] + Pi [cytosol] | several | - | ABCA1 | -
HMR_0195 | myristic acid [extracellular] → myristic acid [cytosol] | several | - | FABP7 or LOC112931950 or FABP4 or FABP12 or FABP6 or ENSVVUG00000006261 or LOC112908943 or FABP2 or ENSVVUG00000008736 or SLC27A4 or FABP3 or SLC27A1 or CD36 or ENSVVUG00000026746 or ENSVVUG00000028270 or FABP1 or SLC27A6 or LOC112917532 | 12856180, 12883891, 11023036, 1554704, 18021224, 4553030, 793184, 8725559, 8781017, 12739169
HMR_0198 | ATP [cytosol] + H2O [cytosol] + myristic acid [cytosol] → ADP [cytosol] + H+ [cytosol] + myristic acid [extracellular] + Pi [cytosol] | several | - | ABCA1 | 16858612
TTDCAFATPc: Uptake of Hexadecanoate | ATP [cytosol] + CoA [cytosol] + myristic acid [extracellular] → AMP [cytosol] + myristoyl-CoA [cytosol] + PPi [cytosol] | several | - | - | 10518211, 20086080, 12856180
HMR_0017: HMR 0017 | SMCFA-blood-pool → 0.125 butyrate + 0.125 decanoic acid + 0.125 heptylic acid + 0.125 hexanoic acid + 0.125 nonanoic acid + 0.125 octanoic acid + 0.125 undecylic acid + 0.125 valeric acid | extracellular | - | - | -
HMR_0179 | decanoic acid [extracellular] ⇌ decanoic acid [cytosol] | several | - | FABP7 or LOC112931950 or FABP4 or FABP12 or FABP6 or ENSVVUG00000006261 or LOC112908943 or FABP2 or ENSVVUG00000008736 or SLC27A4 or FABP3 or SLC27A1 or CD36 or ENSVVUG00000026746 or ENSVVUG00000028270 or FABP1 or SLC27A6 or LOC112917532 | 12856180, 12883891, 11023036, 1554704, 18021224, 4553030, 793184, 8725559, 8781017, 12739169
r1527: ATP-Binding Cassette (ABC) Tcdb:3.A.1.211.1 | ATP [cytosol] + decanoic acid [cytosol] + H2O [cytosol] → ADP [cytosol] + decanoic acid [extracellular] + H+ [cytosol] + Pi [cytosol] | several | 1.3.1.27 | ABCA1 | 16858612
HMR_0170: HMR 0170 | heptylic acid [extracellular] ⇌ heptylic acid [cytosol] | several | - | FABP7 or LOC112931950 or FABP4 or FABP12 or FABP6 or ENSVVUG00000006261 or LOC112908943 or FABP2 or ENSVVUG00000008736 or SLC27A4 or FABP3 or SLC27A1 or CD36 or ENSVVUG00000026746 or ENSVVUG00000028270 or FABP1 or SLC27A6 or LOC112917532 | -
HMR_0167: HMR 0167 | hexanoic acid [extracellular] ⇌ hexanoic acid [cytosol] | several | - | FABP7 or LOC112931950 or FABP4 or FABP12 or FABP6 or ENSVVUG00000006261 or LOC112908943 or FABP2 or ENSVVUG00000008736 or SLC27A4 or FABP3 or SLC27A1 or CD36 or ENSVVUG00000026746 or ENSVVUG00000028270 or FABP1 or SLC27A6 or LOC112917532 | -
HMR_0176: HMR 0176 | nonanoic acid [extracellular] ⇌ nonanoic acid [cytosol] | several | - | FABP7 or LOC112931950 or FABP4 or FABP12 or FABP6 or ENSVVUG00000006261 or LOC112908943 or FABP2 or ENSVVUG00000008736 or SLC27A4 or FABP3 or SLC27A1 or CD36 or ENSVVUG00000026746 or ENSVVUG00000028270 or FABP1 or SLC27A6 or LOC112917532 | -
HMR_0173 | octanoic acid [extracellular] ⇌ octanoic acid [cytosol] | several | - | FABP7 or LOC112931950 or FABP4 or FABP12 or FABP6 or ENSVVUG00000006261 or LOC112908943 or FABP2 or ENSVVUG00000008736 or SLC27A4 or FABP3 or SLC27A1 or CD36 or ENSVVUG00000026746 or ENSVVUG00000028270 or FABP1 or SLC27A6 or LOC112917532 | -
HMR_0183: HMR 0183 | undecylic acid [extracellular] ⇌ undecylic acid [cytosol] | several | - | FABP7 or LOC112931950 or FABP4 or FABP12 or FABP6 or ENSVVUG00000006261 or LOC112908943 or FABP2 or ENSVVUG00000008736 or SLC27A4 or FABP3 or SLC27A1 or CD36 or ENSVVUG00000026746 or ENSVVUG00000028270 or FABP1 or SLC27A6 or LOC112917532 | -
HMR_0164: HMR 0164 | valeric acid [extracellular] ⇌ valeric acid [cytosol] | several | - | FABP7 or LOC112931950 or FABP4 or FABP12 or FABP6 or ENSVVUG00000006261 or LOC112908943 or FABP2 or ENSVVUG00000008736 or SLC27A4 or FABP3 or SLC27A1 or CD36 or ENSVVUG00000026746 or ENSVVUG00000028270 or FABP1 or SLC27A6 or LOC112917532 | -
HMR_0440 | phytanic acid [extracellular] → phytanic acid [cytosol] | several | - | - | -
HMR_3478: HMR 3478 | phytanic acid [cytosol] → phytanic acid [peroxisome] | several | - | - | -
HMR_0770: HMR 0770 | glucosylceramide pool [cytosol] ⇌ glucosylceramide pool [extracellular] | several | - | GLTP | -
GLUSIDEtg: Endocytosis of Glucosylceramide | ATP [Golgi apparatus] + glucosylceramide pool [extracellular] + H2O [Golgi apparatus] → ADP [Golgi apparatus] + glucosylceramide pool [Golgi apparatus] + H+ [Golgi apparatus] + Pi [Golgi apparatus] | several | - | - | -
HMR_8146 | glucosylceramide pool [cytosol] ⇌ glucosylceramide pool [Golgi apparatus] | several | - | CERT1 | -
GLUSIDEte: Vesicle Transport of Glucosylceramide from Golgi to Extracellular | glucosylceramide pool [Golgi apparatus] → glucosylceramide pool [extracellular] | several | - | - | -
GLUSIDEtl: Endocytosis of Glucosylceramide | ATP [lysosome] + glucosylceramide pool [extracellular] + H2O [lysosome] → ADP [lysosome] + glucosylceramide pool [lysosome] + H+ [lysosome] + Pi [lysosome] | several | - | - | -
HMR_0769: HMR 0769 | glucosylceramide pool [cytosol] ⇌ glucosylceramide pool [lysosome] | several | - | - | -
HMR_0782 | sphingosine-1-phosphate [cytosol] ⇌ sphingosine-1-phosphate [extracellular] | several | - | - | -
HMR_3858 | D-lactate [extracellular] + H+ [extracellular] → D-lactate [cytosol] + H+ [cytosol] | several | - | SLC16A4 or SLC16A3 or SLC16A6 or ENSVVUG00000011176 or ENSVVUG00000014487 or SLC16A7 or LOC112907944 or ENSVVUG00000015995 | -
HMR_8513 | D-lactate [cytosol] + H+ [cytosol] ⇌ D-lactate [mitochondria] + H+ [mitochondria] | several | - | ENSVVUG00000014487 or LOC112907944 or ENSVVUG00000015995 | -
HMR_3959 | O2- [cytosol] ⇌ O2- [extracellular] | several | - | - | -
HMR_3964 | ATP + H2O → ADP + H+ + Pi | cytosol | - | - | -
HMR_4062 | pyridoxal [cytosol] ⇌ pyridoxal [extracellular] | several | - | - | 14977409, 4469603
HMR_4063 | pyridoxal-phosphate [cytosol] ⇌ pyridoxal-phosphate [extracellular] | several | - | - | 14977409
HMR_4249 | xanthurenate [cytosol] ⇌ xanthurenate [extracellular] | several | - | - | 18124509, 6027578
HMR_4432 | methylimidazoleacetic acid [cytosol] ⇌ methylimidazoleacetic acid [extracellular] | several | - | - | -
HMR_4847 | adenine [cytosol] ⇌ adenine [extracellular] | several | - | SLC29A2 | 12838422, 168203, 3728675, 8438778, 12006583, 14747464, 16595656, 17187757, 17279066, 6778226, 7479738, 7419607, 1260500
HMR_4873 | NH3 [cytosol] ⇌ NH3 [extracellular] | several | - | RHAG | 3888072
HMR_4882 | uracil [cytosol] ⇌ uracil [extracellular] | several | - | SLC29A2 | 12838422, 168203, 3728675, 8438778, 12006583, 14747464, 16595656, 17187757, 17279066, 6778226, 7479738, 7419607, 1260500
HMR_4885 | H2O [cytosol] ⇌ H2O [extracellular] | several | - | AQP10 or AQP4 or AQP3 or AQP7 or AQP1 or AQP2 or AQP5 or AQP6 or AQP8 or SLC5A1 | 3888072, 4684694
HMR_4896 | O2 [cytosol] ⇌ O2 [extracellular] | several | - | - | -
HMR_4910 | 3 Na+ [extracellular] + Pi [extracellular] → 3 Na+ [cytosol] + Pi [cytosol] | several | - | SLC34A1 or SLC34A2 or SLC17A2 or SLC17A3 or SLC17A1 | 12750889, 12759754, 12806205, 12811560
HMR_4911 | 3 Na+ [extracellular] + 2 Pi [extracellular] → 3 Na+ [cytosol] + 2 Pi [cytosol] | several | - | SLC20A2 or SLC20A1 | -
HMR_4912 | 2 Na+ [extracellular] + Pi [extracellular] → 2 Na+ [cytosol] + Pi [cytosol] | several | - | SLC20A2 or SLC20A1 or SLC34A3 | -
HMR_4919 | CO2 [cytosol] ⇌ CO2 [extracellular] | several | - | - | 3888072, 911815
HMR_4938 | 3 Na+ [extracellular] + succinate [extracellular] → 3 Na+ [cytosol] + succinate [cytosol] | several | - | SLC13A3 | 12739168, 12915942
HMR_4939 | 2 Na+ [extracellular] + succinate [extracellular] → 2 Na+ [cytosol] + succinate [cytosol] | several | - | SLC13A2 | -
HMR_4947 | UTP [cytosol] ⇌ UTP [extracellular] | several | - | - | 179827, 9305892
HMR_4948 | acetaldehyde [cytosol] ⇌ acetaldehyde [extracellular] | several | - | - | -
HMR_4949 | urea [cytosol] ⇌ urea [extracellular] | several | - | AQP9 or SLC14A2 or LOC112918843 | 10505683, 10747366, 11546670, 12571750, 12856182, 8514890, 9124577
HMR_8861 | H2O [cytosol] + urea [cytosol] ⇌ H2O [extracellular] + urea [extracellular] | several | - | SLC14A2 or LOC112918843 | -
HMR_4969 | nicotinamide [cytosol] ⇌ nicotinamide [extracellular] | several | - | - | 17928533
HMR_4980 | thymine [cytosol] ⇌ thymine [extracellular] | several | - | SLC29A2 | 12838422, 168203, 3728675, 8438778, 12006583, 14747464, 16595656, 17187757, 17279066, 6778226, 7479738, 7419607, 1260500
HMR_4982 | sarcosine [cytosol] ⇌ sarcosine [extracellular] | several | - | - | 11004451, 4684694, 5096515, 7388024
HMR_4985 | guanine [cytosol] ⇌ guanine [extracellular] | several | - | SLC29A2 | 12838422, 168203, 3728675, 8438778, 12006583, 14747464, 16595656, 17187757, 17279066, 6778226, 7479738, 7419607, 1260500
HMR_4990 | H2S [cytosol] ⇌ H2S [extracellular] | several | - | - | -
HMR_4993 | pyridoxine [cytosol] ⇌ pyridoxine [extracellular] | several | - | - | 14977409
HMR_4994 | spermidine [cytosol] ⇌ spermidine [extracellular] | several | - | LOC112935152 | 1526979
HMR_4996 | glucosamine [extracellular] → glucosamine [cytosol] | several | - | SLC2A2 or SLC2A1 or SLC2A4 | 12750891
HMR_5000 | ethanol [cytosol] ⇌ ethanol [extracellular] | several | - | - | -
HMR_5002 | ribitol [cytosol] ⇌ ribitol [extracellular] | several | - | - | 15234337
HMR_5005 | bilirubin [extracellular] + Na+ [extracellular] → bilirubin [cytosol] + Na+ [cytosol] | several | - | CP | 11023036, 1554704, 18021224, 4553030, 8725559
HMR_5009 | NO [cytosol] ⇌ NO [extracellular] | several | - | - | -
HMR_5010 | pyridoxamine [cytosol] ⇌ pyridoxamine [extracellular] | several | - | - | 14977409
HMR_5011 | methylglyoxal [cytosol] ⇌ methylglyoxal [extracellular] | several | - | - | -
HMR_5020 | D-3-amino-isobutanoate [cytosol] → D-3-amino-isobutanoate [extracellular] | several | - | - | -
HMR_5023 | NH4+ [cytosol] ⇌ NH4+ [extracellular] | several | - | RHAG | -
HMR_5198 | albumin [cytosol] ⇌ albumin [extracellular] | several | - | - | 15843442, 2396980, 3578517, 9160046
HMR_5197 | albumin [extracellular] → albumin [lysosome] | several | - | - | 15843442, 2396980, 3578517, 9160046
HMR_5200 | antichymotrypsin [cytosol] ⇌ antichymotrypsin [extracellular] | several | - | - | -
HMR_5199 | antichymotrypsin [extracellular] → antichymotrypsin [lysosome] | several | - | - | -
HMR_5202 | antitrypsin [cytosol] ⇌ antitrypsin [extracellular] | several | - | - | 12023832, 15843442, 2396980, 3578517, 7544533, 9160046
HMR_5201 | antitrypsin [extracellular] → antitrypsin [lysosome] | several | - | - | 12023832, 15843442, 2396980, 3578517, 7544533, 9160046
HMR_5206 | apoA1 [cytosol] ⇌ apoA1 [extracellular] | several | - | - | 15976321, 16680030
HMR_5204 | apoA1 [extracellular] → apoA1 [lysosome] | several | - | - | 12006608
HMR_5213 | fibrinogen [cytosol] ⇌ fibrinogen [extracellular] | several | - | - | 10766195, 11460506, 18676163, 2695254
HMR_5212 | fibrinogen [extracellular] → fibrinogen [lysosome] | several | - | - | 10766195, 11460506, 18676163, 2695254
HMR_5215 | haptoglobin [cytosol] ⇌ haptoglobin [extracellular] | several | - | - | -
HMR_5214 | haptoglobin [extracellular] → haptoglobin [lysosome] | several | - | - | -
HMR_5216 | plasminogen [cytosol] ⇌ plasminogen [extracellular] | several | - | - | -
HMR_5217 | plasminogen [extracellular] → plasminogen [lysosome] | several | - | - | -
HMR_5219 | prothrombin [cytosol] ⇌ prothrombin [extracellular] | several | - | - | -
HMR_5218 | prothrombin [extracellular] → prothrombin [lysosome] | several | - | - | -
HMR_5221 | [apotransferin] [cytosol] ⇌ [apotransferin] [extracellular] | several | - | - | -
HMR_5220 | [apotransferin] [extracellular] → [apotransferin] [lysosome] | several | - | - | -
HMR_5231 | LPL [cytosol] ⇌ LPL [extracellular] | several | - | - | -
HMR_5232 | HDL remnant [extracellular] → HDL remnant [lysosome] | several | - | - | -
HMR_5236 | HDL [endoplasmic reticulum] → HDL [extracellular] | several | - | - | -
HMR_5237 | LDL remnant [extracellular] → LDL remnant [lysosome] | several | - | - | -
HMR_5240 | LDL [endoplasmic reticulum] → LDL [extracellular] | several | - | - | -
HMR_5246 | chylomicron remnant [extracellular] → chylomicron remnant [lysosome] | several | - | LDLR | -
HMR_5295 | ATP [cytosol] + H2O [cytosol] + K+ [extracellular] + Na+ [cytosol] → ADP [cytosol] + H+ [cytosol] + K+ [cytosol] + Na+ [extracellular] + Pi [cytosol] | several | 3.6.3.9 | (ATP1A1 and ENSVVUG00000022045 and ATP1B4) or (ATP1A3 and ENSVVUG00000022045 and ATP1B4) or (ATP1A3 and ENSVVUG00000022045 and ATP1B1) or (ATP1A3 and ENSVVUG00000022045 and ATP1B2) or (ATP1A3 and ENSVVUG00000022045 and ATP1B3) or (ENSVVUG00000016182 and ENSVVUG00000022045 and ATP1B4) or (ENSVVUG00000016182 and ENSVVUG00000022045 and ATP1B1) or (ENSVVUG00000016182 and ENSVVUG00000022045 and ATP1B2) or (ENSVVUG00000016182 and ENSVVUG00000022045 and ATP1B3) or (ATP1A1 and ENSVVUG00000022045 and ATP1B1) or (ATP1A1 and ENSVVUG00000022045 and ATP1B2) or (ATP1A1 and ENSVVUG00000022045 and ATP1B3) or (ENSVVUG00000022045 and ATP1B4) or (ENSVVUG00000022045 and ATP1B1) or (ENSVVUG00000022045 and ATP1B2) or (ENSVVUG00000022045 and ATP1B3) | 2835623, 6258180
HMR_5296 | methanol [cytosol] ⇌ methanol [extracellular] | several | - | - | -
HMR_5303 | ATP [cytosol] ⇌ ATP [extracellular] | several | - | - | 10913128, 11147574, 11557556, 12269403, 14613890, 15210701, 15958381, 17124168, 179827, 18697206, 3031070, 3244197, 9305892
HMR_5413 | H+ [extracellular] + Pi [extracellular] → H+ [cytosol] + Pi [cytosol] | several | - | SLC20A2 or SLC20A1 | -
HMR_5429 | ATP [cytosol] + H2O [cytosol] + 2 K+ [extracellular] + 3 Na+ [cytosol] → ADP [cytosol] + H+ [cytosol] + 2 K+ [cytosol] + 3 Na+ [extracellular] + Pi [cytosol] | several | - | (ATP1A1 and ENSVVUG00000022045 and ATP1B4) or (ATP1A3 and ENSVVUG00000022045 and ATP1B4) or (ATP1A3 and ENSVVUG00000022045 and ATP1B1) or (ATP1A3 and ENSVVUG00000022045 and ATP1B2) or (ATP1A3 and ENSVVUG00000022045 and ATP1B3) or (ENSVVUG00000016182 and ENSVVUG00000022045 and ATP1B4) or (ENSVVUG00000016182 and ENSVVUG00000022045 and ATP1B1) or (ENSVVUG00000016182 and ENSVVUG00000022045 and ATP1B2) or (ENSVVUG00000016182 and ENSVVUG00000022045 and ATP1B3) or (ATP1A1 and ENSVVUG00000022045 and ATP1B1) or (ATP1A1 and ENSVVUG00000022045 and ATP1B2) or (ATP1A1 and ENSVVUG00000022045 and ATP1B3) or (ENSVVUG00000022045 and ATP1B4) or (ENSVVUG00000022045 and ATP1B1) or (ENSVVUG00000022045 and ATP1B2) or (ENSVVUG00000022045 and ATP1B3) | -
HMR_5430 | H+ [cytosol] + Na+ [extracellular] → H+ [extracellular] + Na+ [cytosol] | several | - | SLC9A9 or SLC9A5 or SLC9A1 or SLC9A2 or SLC9A4 or SLC9A3 | -
HMR_5433 | K+ [cytosol] → K+ [extracellular] | several | - | (KCNJ8 and ABCC8) or (ABCC9 and KCNJ8) or (ABCC8 and KCNJ11) or (ABCC9 and KCNJ11) | -
HMR_5435 | 2 Na+ [extracellular] + taurolithocholate [extracellular] → 2 Na+ [cytosol] + taurolithocholate [cytosol] | several | - | SLC10A1 or SLC10A2 | 11076396, 11819755, 17404808, 6384004
C02592tx: Transprot of Taurolithocholate, Peroxisomal | taurolithocholate [cytosol] ⇌ taurolithocholate [peroxisome] | several | - | - | -
HMR_5436 | glycolithocholate [extracellular] + 2 Na+ [extracellular] → glycolithocholate [cytosol] + 2 Na+ [cytosol] | several | - | SLC10A1 or SLC10A2 | 11076396, 11819755, 17404808, 6384004
HMR_5437 | 2 Na+ [extracellular] + tauroursodeoxycholate [extracellular] → 2 Na+ [cytosol] + tauroursodeoxycholate [cytosol] | several | - | SLC10A1 or SLC10A2 | 11076396, 11819755, 17404808, 6384004
HMR_5438 | glycoursodeoxycholate [extracellular] + 2 Na+ [extracellular] → glycoursodeoxycholate [cytosol] + 2 Na+ [cytosol] | several | - | SLC10A1 or SLC10A2 | 11076396, 11819755, 17404808, 6384004
HMR_5440 | bilirubin [extracellular] → bilirubin [cytosol] | several | - | - | 12883891, 12856180, 11023036, 1554704, 18021224, 4553030, 793184, 8725559, 8781017, 12739169
HMR_5993 | citrate [extracellular] + H+ [extracellular] → citrate [cytosol] + H+ [cytosol] | several | - | - | -
HMR_5994 | citrate [extracellular] + Na+ [extracellular] → citrate [cytosol] + Na+ [cytosol] | several | - | SLC13A2 or SLC13A5 | -
HMR_5995 | citrate [extracellular] + 2 Na+ [extracellular] → citrate [cytosol] + 2 Na+ [cytosol] | several | - | SLC13A2 | -
HMR_5996 | citrate [extracellular] + 3 Na+ [extracellular] → citrate [cytosol] + 3 Na+ [cytosol] | several | - | SLC7A6 or SLC13A3 | 12739168, 12915942
HMR_5997 | citrate [extracellular] + 4 Na+ [extracellular] → citrate [cytosol] + 4 Na+ [cytosol] | several | - | SLC13A5 | 12915942
HMR_6057 | Na+ [extracellular] + Pi [extracellular] → Na+ [cytosol] + Pi [cytosol] | several | - | SLC17A1 | 12811560
HMR_6247 | prostaglandin F2alpha [extracellular] → prostaglandin F2alpha [cytosol] | several | - | SLC22A2 or LOC112935152 or SLC22A3 or SLCO2A1 | 12883891, 12856180, 11023036, 1554704, 18021224, 4553030, 793184, 8725559, 8781017, 12739169
HMR_6266 | prostaglandin D2 [extracellular] → prostaglandin D2 [cytosol] | several | - | SLCO2A1 | 12883891, 12856180, 11023036, 1554704, 18021224, 4553030, 793184, 8725559, 8781017, 12739169
HMR_6406 | ATP [cytosol] + H2O [cytosol] + lipoic acid [extracellular] + 2 Na+ [extracellular] → ADP [cytosol] + H+ [cytosol] + lipoic acid [cytosol] + 2 Na+ [cytosol] + Pi [cytosol] | several | - | SLC5A6 | 16415531
HMR_6424 | alpha-tocotrienol [cytosol] ⇌ alpha-tocotrienol [extracellular] | several | - | - | -
HMR_6439 | gamma-tocotrienol [extracellular] → gamma-tocotrienol [cytosol] | several | - | - | -
HMR_6440 | gamma-tocotrienol [cytosol] ⇌ gamma-tocotrienol [endoplasmic reticulum] | several | - | - | -
HMR_6462 | gamma-tocopherol [cytosol] ⇌ gamma-tocopherol [extracellular] | several | - | - | -
HMR_6474 | alpha-tocopherol [cytosol] ⇌ alpha-tocopherol [extracellular] | several | - | NPC1L1 and SCARB1 | -
HMR_6512 | FAD [cytosol] ⇌ FAD [extracellular] | several | - | MTMR6 or MTMR2 or TRNT1 or MTREX or PLPP1 or PLPP2 or PLPP3 or SGPP1 or MTMR1 | 14977409, 17466261
HMR_6516 | hydrogen-cyanide [cytosol] ⇌ hydrogen-cyanide [extracellular] | several | - | - | -
HMR_6628 | retinol [extracellular] → retinol [cytosol] | several | - | (STRA6 and RBP2) or STRA6 | -
HMR_6629: HMR 6629 | retinol [cytosol] ⇌ retinol [endoplasmic reticulum] | several | - | - | -
HMR_7109 | benzo[a]pyrene [extracellular] → benzo[a]pyrene [cytosol] | several | - | - | -
HMR_7111 | naphthalene [extracellular] → naphthalene [cytosol] | several | - | - | -
HMR_7113 | aflatoxin B1 [extracellular] → aflatoxin B1 [cytosol] | several | - | - | -
HMR_7115 | trichloroethene [extracellular] → trichloroethene [cytosol] | several | - | - | -
HMR_7117 | bromobenzene [extracellular] → bromobenzene [cytosol] | several | - | - | -
HMR_7119 | 7,12-dimethylbenz[a]anthracene [extracellular] → 7,12-dimethylbenz[a]anthracene [cytosol] | several | - | - | -
HMR_7121 | 4-(n-nitrosomethylamino)-1-(3-pyridyl)-1-butanone [extracellular] → 4-(n-nitrosomethylamino)-1-(3-pyridyl)-1-butanone [cytosol] | several | - | - | -
HMR_7123 | 1-nitronaphthalene [extracellular] → 1-nitronaphthalene [cytosol] | several | - | - | -
HMR_7125 | 1,1-dichloroethylene [extracellular] → 1,1-dichloroethylene [cytosol] | several | - | - | -
HMR_7127 | 1,2-dibromoethane [extracellular] → 1,2-dibromoethane [cytosol] | several | - | - | -
HMR_7223 | heparan sulfate proteoglycan [Golgi apparatus] → heparan sulfate proteoglycan [extracellular] | several | - | - | -
HMR_7224 | heparan sulfate proteoglycan [extracellular] → heparan sulfate proteoglycan [lysosome] | several | - | - | -
HMR_7253 | xylitol [cytosol] ⇌ xylitol [extracellular] | several | - | - | -
HMR_7372 | keratan sulfate I [Golgi apparatus] → keratan sulfate I [extracellular] | several | - | - | -
HMR_7374 | keratan sulfate I [extracellular] → keratan sulfate I [lysosome] | several | - | - | -
HMR_7453 | keratan sulfate II (core 2-linked) [Golgi apparatus] → keratan sulfate II (core 2-linked) [extracellular] | several | - | - | -
HMR_7454 | keratan sulfate II (core 2-linked) [extracellular] → keratan sulfate II (core 2-linked) [lysosome] | several | - | - | -
HMR_7482 | keratan sulfate II (core 4-linked) [Golgi apparatus] → keratan sulfate II (core 4-linked) [extracellular] | several | - | - | -
HMR_7483 | keratan sulfate II (core 4-linked) [extracellular] → keratan sulfate II (core 4-linked) [lysosome] | several | - | - | -
HMR_7499 | chondroitin sulfate A (GalNAc4S-GlcA) proteoglycan [Golgi apparatus] → chondroitin sulfate A (GalNAc4S-GlcA) proteoglycan [extracellular] | several | - | SLC29A2 | -
HMR_7500 | chondroitin sulfate A (GalNAc4S-GlcA) proteoglycan [extracellular] → chondroitin sulfate A (GalNAc4S-GlcA) proteoglycan [lysosome] | several | - | - | -
HMR_7511 | chondroitin sulfate B - dermatan sulfate (IdoA2S-GalNAc4S) proteoglycan [Golgi apparatus] → chondroitin sulfate B - dermatan sulfate (IdoA2S-GalNAc4S) proteoglycan [extracellular] | several | - | - | -
HMR_7512 | chondroitin sulfate B - dermatan sulfate (IdoA2S-GalNAc4S) proteoglycan [extracellular] → chondroitin sulfate B - dermatan sulfate (IdoA2S-GalNAc4S) proteoglycan [lysosome] | several | - | - | -
HMR_7523 | chondroitin sulfate C (GalNAc6S-GlcA) proteoglycan [Golgi apparatus] → chondroitin sulfate C (GalNAc6S-GlcA) proteoglycan [extracellular] | several | - | - | -
HMR_7524 | chondroitin sulfate C (GalNAc6S-GlcA) proteoglycan [extracellular] → chondroitin sulfate C (GalNAc6S-GlcA) proteoglycan [lysosome] | several | - | - | -
HMR_7539 | chondroitin sulfate D (GlcNAc6S-GlcA2S) proteoglycan [Golgi apparatus] → chondroitin sulfate D (GlcNAc6S-GlcA2S) proteoglycan [extracellular] | several | - | - | -
HMR_7540 | chondroitin sulfate D (GlcNAc6S-GlcA2S) proteoglycan [extracellular] → chondroitin sulfate D (GlcNAc6S-GlcA2S) proteoglycan [lysosome] | several | - | - | -
HMR_7555 | chondroitin sulfate E (GalNAc4,6diS-GlcA) proteoglycan [Golgi apparatus] → chondroitin sulfate E (GalNAc4,6diS-GlcA) proteoglycan [extracellular] | several | - | - | -
HMR_7556 | chondroitin sulfate E (GalNAc4,6diS-GlcA) proteoglycan [extracellular] → chondroitin sulfate E (GalNAc4,6diS-GlcA) proteoglycan [lysosome] | several | - | - | -
HMR_7579 | PA6 [Golgi apparatus] → PA6 [extracellular] | several | - | - | -
HMR_7581 | PA6 [extracellular] → PA6 [lysosome] | several | - | - | -
HMR_7583 | n2m2nmasn [Golgi apparatus] ⇌ n2m2nmasn [extracellular] | several | - | - | -
HMR_7584 | n2m2nmasn [extracellular] → n2m2nmasn [lysosome] | several | - | - | -
HMR_7608 | 2-acetyl-1-alkyl-sn-glycero-3-phosphocholine [cytosol] ⇌ 2-acetyl-1-alkyl-sn-glycero-3-phosphocholine [extracellular] | several | - | - | -
HMR_7609 | 1-organyl-2-lyso-sn-glycero-3-phosphocholine [cytosol] ⇌ 1-organyl-2-lyso-sn-glycero-3-phosphocholine [extracellular] | several | - | - | -
HMR_7634 | 3 5-hydroxy-L-tryptophan [cytosol] + 2 ATP [cytosol] + 2 H2O [cytosol] → 3 5-hydroxy-L-tryptophan [extracellular] + 2 ADP [cytosol] + 2 H+ [cytosol] + 2 Pi [cytosol] | several | - | SLC18A2 or SLC18A1 | -
HMR_7635 | 3 adrenaline [cytosol] + 2 ATP [cytosol] + 2 H2O [cytosol] → 2 ADP [cytosol] + 3 adrenaline [extracellular] + 2 H+ [cytosol] + 2 Pi [cytosol] | several | - | SLC18A2 or SLC18A1 | -
HMR_9192 | adrenaline [cytosol] ⇌ adrenaline [extracellular] | several | - | SLC22A2 or LOC112935152 or SLC29A4 | -
HMR_7660 | apoC-lys [cytosol] ⇌ apoC-lys [extracellular] | several | - | - | -
HMR_7679 | 1-methylnicotinamide [cytosol] + ATP [cytosol] + H2O [cytosol] → 1-methylnicotinamide [extracellular] + ADP [cytosol] + H+ [cytosol] + Pi [cytosol] | several | - | - | -
HMR_9618 | 1-methylnicotinamide [cytosol] ⇌ 1-methylnicotinamide [extracellular] | several | - | SLC22A2 or LOC112935152 | -
HMR_7680 | cys-gly [extracellular] + 2 H+ [extracellular] → cys-gly [cytosol] + 2 H+ [cytosol] | several | - | SLC15A1 or SLC15A2 | -
HMR_7690 | PNP [cytosol] ⇌ PNP [extracellular] | several | - | - | -
HMR_7691 | ATP [cytosol] + cAMP [cytosol] + H2O [cytosol] → ADP [cytosol] + cAMP [extracellular] + H+ [cytosol] + Pi [cytosol] | several | - | ABCC4 or ABCC5 or ABCC11 | -
HMR_7692 | ATP [cytosol] + cGMP [cytosol] + H2O [cytosol] → ADP [cytosol] + cGMP [extracellular] + H+ [cytosol] + Pi [cytosol] | several | - | ABCC4 or ABCC5 or ABCC11 | -
HMR_7735 | heme [cytosol] ⇌ heme [extracellular] | several | - | SLC46A1 | 17129779
HMR_7774 | NAD+ [cytosol] → NAD+ [extracellular] | several | - | - | -
HMR_7781 | ADP [cytosol] → ADP [extracellular] | several | - | - | -
HMR_7787 | CTP [cytosol] → CTP [extracellular] | several | - | - | -
HMR_7798 | CO [cytosol] ⇌ CO [extracellular] | several | - | - | -
HMR_7896 | ethanolamine [cytosol] ⇌ ethanolamine [extracellular] | several | - | - | -
HMR_7898: HMR 7898 | ITP [cytosol] ⇌ ITP [extracellular] | several | - | - | -
HMR_7900: HMR 7900 | dITP [cytosol] ⇌ dITP [extracellular] | several | - | - | -
HMR_7901 | hemoglobin [cytosol] ⇌ hemoglobin [extracellular] | several | - | - | 12883891, 12856180, 11023036, 1554704, 18021224, 4553030, 793184, 8725559, 8781017, 12739169
HMR_7905 | ADP-ribose [cytosol] ⇌ ADP-ribose [extracellular] | several | - | CD38 | -
HMR_7906: HMR 7906 | dihydroneopterin [cytosol] ⇌ dihydroneopterin [extracellular] | several | - | - | -
HMR_7961 | 6beta-hydroxytestosterone [cytosol] ⇌ 6beta-hydroxytestosterone [extracellular] | several | - | - | -
HMR_7964 | ATP [cytosol] + estrone-glucuronide [cytosol] + H2O [cytosol] → ADP [cytosol] + estrone-glucuronide [extracellular] + H+ [cytosol] + Pi [cytosol] | several | - | ABCC3 or ENSVVUG00000011100 | -
HMR_7967 | androsterone-glucuronide [cytosol] + ATP [cytosol] + H2O [cytosol] → ADP [cytosol] + androsterone-glucuronide [extracellular] + H+ [cytosol] + Pi [cytosol] | several | - | ABCC1 | -
HMR_7975 | 5alpha-dihydrotestosterone-sulfate [cytosol] ⇌ 5alpha-dihydrotestosterone-sulfate [extracellular] | several | - | - | -
HMR_7979 | testosterone sulfate [cytosol] ⇌ testosterone sulfate [extracellular] | several | - | - | -
HMR_7982 | ATP [cytosol] + etiocholan-3alpha-ol-17-one 3-glucuronide [cytosol] + H2O [cytosol] → ADP [cytosol] + etiocholan-3alpha-ol-17-one 3-glucuronide [extracellular] + H+ [cytosol] + Pi [cytosol] | several | - | ABCC1 | -
HMR_7986 | 16-glucuronide-estriol [cytosol] + ATP [cytosol] + H2O [cytosol] → 16-glucuronide-estriol [extracellular] + ADP [cytosol] + H+ [cytosol] + Pi [cytosol] | several | - | ABCC1 | -
HMR_7990 | 5alpha-dihydrotestosterone-glucuronide [cytosol] + ATP [cytosol] + H2O [cytosol] → 5alpha-dihydrotestosterone-glucuronide [extracellular] + ADP [cytosol] + H+ [cytosol] + Pi [cytosol] | several | - | ABCC1 | -
HMR_7994 | vitamin D2 [cytosol] ⇌ vitamin D2 [extracellular] | several | - | - | -
HMR_7997 | 25-hydroxyvitamin D2 [cytosol] ⇌ 25-hydroxyvitamin D2 [extracellular] | several | - | - | -
HMR_8010 | calcidiol [cytosol] ⇌ calcidiol [extracellular] | several | - | - | -
HMR_8023: HMR 8023 | [protein]-L-lysine [cytosol] ⇌ [protein]-L-lysine [extracellular] | several | - | - | -
PEPLYStn: Peptide (Lysine) Nuclear Transport via Diffusion | [protein]-L-lysine [extracellular] ⇌ [protein]-L-lysine [nucleus] | several | 3.1.4.17 | - | -
HMR_8024 | [protein]-L-lysine [cytosol] ⇌ [protein]-L-lysine [nucleus] | several | - | - | -
HMR_8031 | debrisoquin [cytosol] ⇌ debrisoquin [extracellular] | several | - | SLC22A2 | -
HMR_8033 | 4-hydroxy-debrisoquine [cytosol] ⇌ 4-hydroxy-debrisoquine [extracellular] | several | - | - | -
HMR_8035 | 4-nitrocatechol [cytosol] ⇌ 4-nitrocatechol [extracellular] | several | - | - | -
HMR_8039 | coumarin [cytosol] ⇌ coumarin [extracellular] | several | - | - | -
HMR_8041 | umbelliferone [cytosol] ⇌ umbelliferone [extracellular] | several | - | - | -
HMR_8042 | antipyrine [cytosol] ⇌ antipyrine [extracellular] | several | - | - | -
HMR_8044 | edaravone [cytosol] ⇌ edaravone [extracellular] | several | - | - | -
HMR_8045 | omeprazole [cytosol] ⇌ omeprazole [extracellular] | several | - | - | -
HMR_8047 | 5-hydroxy-omeprazole [cytosol] ⇌ 5-hydroxy-omeprazole [extracellular] | several | - | - | -
HMR_8048 | paclitaxel [cytosol] ⇌ paclitaxel [extracellular] | several | - | - | -
HMR_8050 | 6-hydroxypaclitaxel [cytosol] ⇌ 6-hydroxypaclitaxel [extracellular] | several | - | - | -
HMR_8051 | tolbutamide [cytosol] ⇌ tolbutamide [extracellular] | several | - | - | -
HMR_8053 | 4-hydroxy-tolbutamide [cytosol] ⇌ 4-hydroxy-tolbutamide [extracellular] | several | - | - | -
HMR_8054 | nifedipine [cytosol] ⇌ nifedipine [extracellular] | several | - | - | -
HMR_8056: HMR 8056 | hydroxy-nifedipine [cytosol] ⇌ hydroxy-nifedipine [extracellular] | several | - | - | -
HMR_8057 | ebastine [cytosol] ⇌ ebastine [extracellular] | several | - | - | -
HMR_8061 | hydroxylated-ebastine [cytosol] ⇌ hydroxylated-ebastine [extracellular] | several | - | - | -
HMR_8073 | deoxyribose [cytosol] ⇌ deoxyribose [extracellular] | several | - | - | -
HMR_8079 | 2-methylcitrate [cytosol] ⇌ 2-methylcitrate [extracellular] | several | - | - | -
HMR_8080 | 3,4-dihydroxyphenylethyleneglycol [cytosol] ⇌ 3,4-dihydroxyphenylethyleneglycol [extracellular] | several | - | - | -
HMR_8095 | norepinephrine sulfate [cytosol] → norepinephrine sulfate [extracellular] | several | - | - | -
HMR_8101 | 4-nitrophenyl-sulfate [cytosol] ⇌ 4-nitrophenyl-sulfate [extracellular] | several | - | - | -
HMR_8103 | 4-pyridoxate [cytosol] + ATP [cytosol] + H2O [cytosol] → 4-pyridoxate [extracellular] + ADP [cytosol] + H+ [cytosol] + Pi [cytosol] | several | - | - | -
HMR_8104 | 5-alpha-dihydrotestosterone [cytosol] ⇌ 5-alpha-dihydrotestosterone [extracellular] | several | - | - | -
HMR_8154 | gal-glcnac-gal-globoside [cytosol] ⇌ gal-glcnac-gal-globoside [extracellular] | several | - | - | -
HMR_8158 | sialyl(1,3)-sialyl(2,6)-galactosylgloboside [cytosol] ⇌ sialyl(1,3)-sialyl(2,6)-galactosylgloboside [extracellular] | several | - | - | -
HMR_8161 | sialyl(2,3)-sialyl(2,6)-galactosylgloboside [cytosol] ⇌ sialyl(2,3)-sialyl(2,6)-galactosylgloboside [extracellular] | several | - | - | -
HMR_8164 | disialylgalactosylgloboside [cytosol] ⇌ disialylgalactosylgloboside [extracellular] | several | - | - | -
HMR_8214 | digalactosylceramidesulfate [cytosol] ⇌ digalactosylceramidesulfate [extracellular] | several | - | - | -
HMR_8223 | fucosyl-galactosylgloboside [cytosol] ⇌ fucosyl-galactosylgloboside [extracellular] | several | - | - | -
HMR_8225 | acetyl-CoA [cytosol] ⇌ acetyl-CoA [Golgi apparatus] | several | - | SLC33A1 | -
HMR_8229 | 9-O-acetylated-GD3 [cytosol] ⇌ 9-O-acetylated-GD3 [extracellular] | several | - | - | -
HMR_8231 | 9-O-acetylated-GT3 [cytosol] ⇌ 9-O-acetylated-GT3 [extracellular] | several | - | - | -
HMR_8240 | sphinganine-1-phosphate [cytosol] ⇌ sphinganine-1-phosphate [extracellular] | several | - | - | -
HMR_8247 | sphingosylphosphorylcholine [cytosol] ⇌ sphingosylphosphorylcholine [extracellular] | several | - | - | -
HMR_8253 | galgalgalthcrm heparan sulfate [cytosol] ⇌ galgalgalthcrm heparan sulfate [extracellular] | several | - | - | -
HMR_8266 | fucacgalfucgalacglcgalgluside heparan sulfate [cytosol] ⇌ fucacgalfucgalacglcgalgluside heparan sulfate [extracellular] | several | - | - | -
HMR_8270 | fucgalfucgalacglcgalgluside heparan sulfate [cytosol] ⇌ fucgalfucgalacglcgalgluside heparan sulfate [extracellular] | several | - | - | -
HMR_8273 | glycolipid [cytosol] ⇌ glycolipid [extracellular] | several | - | - | -
HMR_8283 | galfuc12gal14acglcgalgluside heparan sulfate [cytosol] ⇌ galfuc12gal14acglcgalgluside heparan sulfate [extracellular] | several | - | - | -
HMR_8290 | type III A glycolipid [cytosol] ⇌ type III A glycolipid [extracellular] | several | - | - | -
HMR_8297 | type IIIAb [cytosol] ⇌ type IIIAb [extracellular] | several | - | - | -
HMR_8300 | galfucgalacglcgal14acglcgalgluside heparan sulfate [cytosol] ⇌ galfucgalacglcgal14acglcgalgluside heparan sulfate [extracellular] | several | - | - | -
HMR_8304 | galgalfucfucgalacglcgalacglcgal14acglcgalgluside heparan sulfate [cytosol] ⇌ galgalfucfucgalacglcgalacglcgal14acglcgalgluside heparan sulfate [extracellular] | several | - | - | -
HMR_8311 | fucfucfucgalacglc13galacglcgal14acglcgalgluside heparan sulfate [cytosol] ⇌ fucfucfucgalacglc13galacglcgal14acglcgalgluside heparan sulfate [extracellular] | several | - | - | -
HMR_8313 | fucfuc132galacglcgal14acglcgalgluside heparan sulfate [cytosol] ⇌ fucfuc132galacglcgal14acglcgalgluside heparan sulfate [extracellular] | several | - | - | -
HMR_8315 | fucfucfucgalacglcgal14acglcgalgluside heparan sulfate [cytosol] ⇌ fucfucfucgalacglcgal14acglcgalgluside heparan sulfate [extracellular] | several | - | - | -
HMR_8321 | IV3Neu5Ac,III4Fuc-Lc4Cer [cytosol] ⇌ IV3Neu5Ac,III4Fuc-Lc4Cer [extracellular] | several | - | - | -
HMR_8324 | lacto-N-fucopentaosyl-III-ceramide [cytosol] ⇌ lacto-N-fucopentaosyl-III-ceramide [extracellular] | several | - | - | -
HMR_8329 | 3,8-LD1 [cytosol] ⇌ 3,8-LD1 [extracellular] | several | - | - | -
HMR_8336 | III3Fuc-nLc6Cer [cytosol] ⇌ III3Fuc-nLc6Cer [extracellular] | several | - | - | -
HMR_8339 | VI3NeuAc-nLc6Cer [cytosol] ⇌ VI3NeuAc-nLc6Cer [extracellular] | several | - | - | -
HMR_8340 | L-arabinose [cytosol] ⇌ L-arabinose [extracellular] | several | - | - | -
HMR_8343 | L-arabitol [cytosol] → L-arabitol [extracellular] | several | - | - | -
HMR_8374: HMR 8374 | chitin-component [cytosol] ⇌ chitin-component [extracellular] | several | - | - | -
HMR_8408 | H2O2 [cytosol] ⇌ H2O2 [extracellular] | several | - | - | -
HMR_8420 | 2,6-dimethylheptanoyl-carnitine [cytosol] ⇌ 2,6-dimethylheptanoyl-carnitine [extracellular] | several | - | - | -
HMR_8520 | 1-alkyl-2-lysoglycerol-3-phosphocholine [cytosol] ⇌ 1-alkyl-2-lysoglycerol-3-phosphocholine [extracellular] | several | - | - | -
HMR_8536 | tyramine-O-sulfate [cytosol] → tyramine-O-sulfate [extracellular] | several | - | - | -
HMR_8567: HMR 8567 | maltodecaose [cytosol] ⇌ maltodecaose [extracellular] | several | - | - | -
HMR_8593 | androsterone [cytosol] ⇌ androsterone [extracellular] | several | - | - | -
HMR_8595 | limonene [cytosol] ⇌ limonene [extracellular] | several | - | - | -
HMR_8597 | (-)-trans-carveol [cytosol] ⇌ (-)-trans-carveol [extracellular] | several | - | - | -
HMR_8599 | perillyl alcohol [cytosol] ⇌ perillyl alcohol [extracellular] | several | - | - | -
HMR_8600 | (+)-alpha-pinene [cytosol] ⇌ (+)-alpha-pinene [extracellular] | several | - | - | -
HMR_8602 | alpha-pinene-oxide [cytosol] ⇌ alpha-pinene-oxide [extracellular] | several | - | - | -
HMR_8612 | aquacob(III)alamin [extracellular] → aquacob(III)alamin [cytosol] | several | - | - | -
HMR_8636 | cytosine [cytosol] ⇌ cytosine [extracellular] | several | - | SLC29A2 | -
HMR_8678 | cortisol [cytosol] ⇌ cortisol [extracellular] | several | - | - | -
HMR_8679 | corticosterone [cytosol] ⇌ corticosterone [extracellular] | several | - | - | -
HMR_8686 | 3-mercaptolactate-cysteine-disulfide [cytosol] → 3-mercaptolactate-cysteine-disulfide [extracellular] | several | - | - | -
HMR_8696 | beta-carotene [cytosol] ⇌ beta-carotene [extracellular] | several | - | - | -
HMR_8723 | dopamine-3-O-sulfate [cytosol] → dopamine-3-O-sulfate [extracellular] | several | - | - | -
HMR_8760 | D-tagatose [extracellular] → D-tagatose [cytosol] | several | - | - | -
HMR_8797 | phenylacetylglutamine [cytosol] ⇌ phenylacetylglutamine [extracellular] | several | - | - | -
HMR_8846 | dehydroascorbic acid [cytosol] ⇌ dehydroascorbic acid [extracellular] | several | - | SLC2A1 or SLC2A4 | -
HMR_8849 | 3,5,3-triiodothyronine-4-sulfate [cytosol] → 3,5,3-triiodothyronine-4-sulfate [extracellular] | several | - | - | -
HMR_8850 | ATP [cytosol] + H2O [cytosol] + testosterone glucuronide [cytosol] → ADP [cytosol] + H+ [cytosol] + Pi [cytosol] + testosterone glucuronide [extracellular] | several | - | ABCC1 | -
HMR_8852 | testosterone [cytosol] ⇌ testosterone [extracellular] | several | - | - | -
HMR_8854 | thromboxane A2 [cytosol] ⇌ thromboxane A2 [extracellular] | several | - | - | -
HMR_8863 | 12-hydroxydodecanoic acid [cytosol] ⇌ 12-hydroxydodecanoic acid [extracellular] | several | - | - | -
HMR_8864 | 14-hydroxytetradecanoic acid [cytosol] ⇌ 14-hydroxytetradecanoic acid [extracellular] | several | - | - | -
HMR_8865 | 16-hydroxyhexadecanoic acid [cytosol] ⇌ 16-hydroxyhexadecanoic acid [extracellular] | several | - | - | -